One subsystem of EMBL GEMs Bermanella marisrubri RED65, a genome-scale metabolic model of Bermanella marisrubri RED65: 3 reactions.
The model file names no subsystems; reactions are grouped by the subsystem or pathway that their identifiers have in BiGG, VMH, KEGG or MetaCyc, so a group may be only a fragment of its pathway.

reaction | equation | compartment | EC | gene rule | PMID
Deoxycytidine kinase | ATP + Deoxycytidine → ADP + DCMP + H+ | cytosol | 2.7.1.145, 2.7.1.213, 2.7.1.74 | - | -
Deoxyinosine kinase | ATP + Deoxyinosine → ADP + DIMP | cytosol | - | - | -
Uricase | 2 H2O + O2 + Urate → Allantoin + CO2 + Hydrogen peroxide | cytosol | 1.7.3.3 | - | -

Subsystem: Nucleotides and nucleic acids